Alanine, aspartate and glutamate metabolism - Robertmurraya phoenicis
KEGG pathway rpho00250
Organism: Robertmurraya phoenicis (Prokaryotes > Bacteria > Bacilli > Robertmurraya)
The steps and any description are KEGG's general ones. This genome's genes are matched to them by orthology.
Only part of this genome's gene assignments is listed here.
Class: Metabolism > Amino acid metabolism

Reactions:
  L-Glutamate => L-Glutamine. ATP + L-Glutamate + Ammonia <=> ADP + Orthophosphate + L-Glutamine (R00253, EC 6.3.1.2). Catalysed by glutamine synthetase: glnA (AA0X71_13405).
  N6-(1,2-Dicarboxyethyl)-AMP => Fumarate. N6-(1,2-Dicarboxyethyl)-AMP <=> Fumarate + AMP (R01083, EC 4.3.2.2). Catalysed by adenylosuccinate lyase: purB (AA0X71_21465).
